One subsystem of EMBL GEMs Rhodopirellula baltica SH 1, a genome-scale metabolic model of Rhodopirellula baltica SH 1: 13 reactions and 18 genes.
The model file names no subsystems; reactions are grouped by the subsystem or pathway that their identifiers have in BiGG, VMH, KEGG or MetaCyc, so a group may be only a fragment of its pathway.

reaction | equation | compartment | EC | gene rule | PMID
Alanyl aminopeptidase (cys-gly) | Cys-Gly + H2O => L-Cysteine + Glycine | cytosol | 3.4.13.18 | NP_868762.1 or NP_870321.1 | -
Cysteine synthase  Thiosulfate | O-Acetyl-L-serine + Reduced thioredoxin + Thiosulfate <=> Acetate + L-Cysteine + H+ + Sulfite + Oxidized thioredoxin | cytosol | 2.5.1.47, 2.5.1.49, 4.2.99.8 | NP_866067.1 | -
Cysteine desulfurase | L-Cysteine => L-Alanine + Sulfur | cytosol | - | NP_868762.1 | -
Cysteine transaminase | 2-Oxoglutarate + L-Cysteine <=> L-Glutamate + Mercaptopyruvate | cytosol | 2.6.1.3 | NP_867479.1 | -
Sulfite reductase  NADPH2 | 5 H+ + 3 Nicotinamide adenine dinucleotide phosphate - reduced + Sulfite => 3 H2O + Hydrogen sulfide + 3 Nicotinamide adenine dinucleotide phosphate | cytosol | 1.8.1.2 | NP_867831.1 | -
Cysteine synthase | O-Acetyl-L-serine + Hydrogen sulfide => Acetate + L-Cysteine + H+ | cytosol | 2.5.1.65 | NP_866067.1 or NP_867539.1 or NP_868246.1 | -
Cysteine synthase | O-Acetyl-L-serine + Hydrogen sulfide => Acetate + L-Cysteine | cytosol | 2.5.1.47, 2.5.1.65 | NP_866067.1 | -
Sulfate adenyltransferase | ATP + GTP + H2O + Sulfate => Adenosine 5'-phosphosulfate + GDP + Phosphate + Diphosphate | cytosol | 2.7.7.4 | NP_868082.1 or (NP_864516.1 and NP_868111.1) | -
Adenylyl-sulfate kinase | Adenosine 5'-phosphosulfate + ATP => ADP + H+ + 3'-Phosphoadenylyl sulfate | cytosol | 2.7.1.25 | NP_864958.1 or NP_867039.1 | -
Phosphoadenylyl-sulfate reductase (thioredoxin) | 3'-Phosphoadenylyl sulfate + Reduced thioredoxin => 2 H+ + Adenosine 3',5'-bisphosphate + Sulfite + Oxidized thioredoxin | cytosol | 1.8.4.8 | NP_867570.1 or NP_868662.1 or NP_870348.1 | -
3',5'-bisphosphate nucleotidase | H2O + Adenosine 3',5'-bisphosphate => AMP + Phosphate | cytosol | 3.1.3.7 | NP_869160.1 | -
Serine O-acetyltransferase | Acetyl-CoA + L-Serine <=> O-Acetyl-L-serine + Coenzyme A | cytosol | 2.3.1.30 | NP_866505.1 | -
O-acetyl-L-serine sulfhydrylase | O-Acetyl-L-serine + Thiosulfate => Acetate + S-Sulfo-L-cysteine | cytosol | 2.5.1.47 | NP_866067.1 or NP_870547.1 | -

Subsystem: Cysteine Metabolism